Pathway: Chlorocyclohexane and chlorobenzene degradation - Brucella pseudogrignonensis
KEGG pathway ops00361
Organism: Brucella pseudogrignonensis (Prokaryotes > Bacteria > Alphaproteobacteria > Brucella)
Projected from a reference pathway through KEGG orthologs, so not all of it need apply to this organism.
Class: Metabolism > Xenobiotics biodegradation and metabolism

[Reactions]
* Chloroacetic acid => Glycolate. Chloroacetic acid + H2O <=> Glycolate + Hydrochloric acid (R05287, EC 3.8.1.2, 3.8.1.3). Catalysed by 2-haloacid dehalogenase: A8A54_02455, A8A54_09530; haloacetate dehalogenase: A8A54_22180.
* 4-Chlorocatechol => 5-Chloro-2-hydroxymuconic semialdehyde. 4-Chlorocatechol + Oxygen <=> 5-Chloro-2-hydroxymuconic semialdehyde (R05406, EC 1.13.11.2). Catalysed by catechol 2,3-dioxygenase: A8A54_03815.

[Other genes on the map]
* A8A54_02295: 2-haloalkanoic acid dehalogenase
